A KEGG organism pathway
Organism: Fructilactobacillus lindneri (Prokaryotes > Bacteria > Bacilli > Fructilactobacillus)
Genes are placed on KEGG's reference pathway by orthology. The organism may not use every step.

## Genes
* AYR59_06900: uracil-DNA glycosylase [K03648; EC 3.2.2.27]
* AYR59_03085: 3-methyladenine DNA glycosylase [K03652; EC 3.2.2.21]
* AYR59_05985: DNA-formamidopyrimidine glycosylase [K10563; EC 3.2.2.23, 4.2.99.18]
* AYR59_01670: 3-methyladenine DNA glycosylase [K01246; EC 3.2.2.20]
* AYR59_06875: exodeoxyribonuclease III [K01142; EC 3.1.11.2]
* AYR59_05210: deoxyribonuclease IV [K01151; EC 3.1.21.2]
* AYR59_05990: DNA polymerase I [K02335; EC 2.7.7.7]
* AYR59_04815: single-stranded-DNA-specific exonuclease RecJ [K07462; EC 3.1.-.-]
* ligA (AYR59_03935): DNA ligase (NAD(+)) LigA [K01972; EC 6.5.1.2]

Name of this pathway: Base excision repair - Fructilactobacillus lindneri
KEGG pathway lle03410
Class: Genetic Information Processing > Replication and repair
